Triacylglycerol biosynthesis in Nonomuraea diastatica

Class: Glycerolipid metabolism. Proteins placed by automatic annotation (unreviewed entries).

Member: diacylglycerol O-acyltransferase (EC 2.3.1.20). Genes: E1294_49890 (A0A4V2YAS0)
  an acyl-CoA + a 1,2-diacyl-sn-glycerol = a triacyl-sn-glycerol + CoA [RHEA:10868]
